A KEGG organism pathway
Organism: Rhodococcus pyridinivorans SB3094 (Prokaryotes > Bacteria > Actinomycetota > Rhodococcus)
Projected from a reference pathway through KEGG orthologs, so not all of it need apply to this organism.

## Reactions
(3S,6R)-6-Isopropenyl-3-methyl-2-oxo-oxepanone => (5R)-6-Hydroxy-5-isopropenyl-2-methylhexanoate. (3S,6R)-6-Isopropenyl-3-methyl-2-oxo-oxepanone + H2O <=> (5R)-6-Hydroxy-5-isopropenyl-2-methylhexanoate (R06391, EC 3.1.1.83). Catalysed by epsilon-lactone hydrolase: Y013_12975.
(4R,7R)-4-Isopropenyl-7-methyl-2-oxo-oxepanone => (3R)-6-Hydroxy-3-isopropenyl-heptanoate. (4R,7R)-4-Isopropenyl-7-methyl-2-oxo-oxepanone + H2O <=> (3R)-6-Hydroxy-3-isopropenyl-heptanoate (R06390, EC 3.1.1.83). Catalysed by epsilon-lactone hydrolase: Y013_12975.
Perillyl aldehyde => Perillic acid. Perillyl aldehyde + H2O + NAD+ <=> Perillic acid + NADH + H+ (R06366, EC 1.2.1.3). Catalysed by aldehyde dehydrogenase (NAD+): Y013_11580, Y013_23855, Y013_24210.
(3S,6S)-6-Isopropenyl-3-methyl-2-oxo-oxepanone => (5S)-6-Hydroxy-5-isopropenyl-2-methylhexanoate. (3S,6S)-6-Isopropenyl-3-methyl-2-oxo-oxepanone + H2O <=> (5S)-6-Hydroxy-5-isopropenyl-2-methylhexanoate (R06393, EC 3.1.1.83). Catalysed by epsilon-lactone hydrolase: Y013_12975.
(4S,7R)-4-Isopropenyl-7-methyl-2-oxo-oxepanone => (3S)-6-Hydroxy-3-isopropenyl-heptanoate. (4S,7R)-4-Isopropenyl-7-methyl-2-oxo-oxepanone + H2O <=> (3S)-6-Hydroxy-3-isopropenyl-heptanoate (R06392, EC 3.1.1.83). Catalysed by epsilon-lactone hydrolase: Y013_12975.
Limonene-1,2-epoxide => Limonene-1,2-diol. Limonene-1,2-epoxide + H2O <=> Limonene-1,2-diol (R05784, EC 3.3.2.8). Catalysed by limonene-1,2-epoxide hydrolase: Y013_21890, Y013_24505.
(4S)-Limonene-1,2-epoxide => (1R,2R,4S)-Limonene-1,2-diol. (4S)-Limonene-1,2-epoxide + H2O <=> (1R,2R,4S)-Limonene-1,2-diol (R09387, EC 3.3.2.8). Catalysed by limonene-1,2-epoxide hydrolase: Y013_21890, Y013_24505.

Name of this pathway: Limonene and pinene degradation - Rhodococcus pyridinivorans SB3094
KEGG pathway rpy00903
Class: Metabolism > Metabolism of terpenoids and polyketides
